One subsystem of EMBL GEMs Dehalococcoides mccartyi 195, a genome-scale metabolic model of Dehalococcoides mccartyi 195: 53 reactions and 8 genes.
The model file names no subsystems; reactions are grouped by the subsystem or pathway that their identifiers have in BiGG, VMH, KEGG or MetaCyc, so a group may be only a fragment of its pathway.

1. 1,2 diacylglycerol transport via flipping (periplasm to cytoplasm, n-C12:0)
   1,2-Diacyl-sn-glycerol (didodecanoyl, n-C12:0) [periplasm] -> 1,2-Diacyl-sn-glycerol (didodecanoyl, n-C12:0) [cytosol]

2. 1,2 diacylglycerol transport via flipping (periplasm to cytoplasm, n-C14:0)
   1,2-Diacyl-sn-glycerol (ditetradecanoyl, n-C14:0) [periplasm] -> 1,2-Diacyl-sn-glycerol (ditetradecanoyl, n-C14:0) [cytosol]

3. 1,2 diacylglycerol transport via flipping (periplasm to cytoplasm, n-C14:1)
   1,2-Diacyl-sn-glycerol (ditetradec-7-enoyl, n-C14:1) [periplasm] -> 1,2-Diacyl-sn-glycerol (ditetradec-7-enoyl, n-C14:1) [cytosol]

4. 1,2 diacylglycerol transport via flipping (periplasm to cytoplasm, n-C16:0)
   1,2-Diacyl-sn-glycerol (dihexadecanoyl, n-C16:0) [periplasm] -> 1,2-Diacyl-sn-glycerol (dihexadecanoyl, n-C16:0) [cytosol]

5. 1,2 diacylglycerol transport via flipping (periplasm to cytoplasm, n-C18:1)
   1,2-Diacyl-sn-glycerol (dioctadec-11-enoyl, n-C18:1) [periplasm] -> 1,2-Diacyl-sn-glycerol (dioctadec-11-enoyl, n-C18:1) [cytosol]

6. 2-Acyl-sn-glycero-3-phosphoethanolamine (n-C12:0) transporter via facilitated diffusion (periplasm)
   2-Acyl-sn-glycero-3-phosphoethanolamine (n-C12:0) [periplasm] -> 2-Acyl-sn-glycero-3-phosphoethanolamine (n-C12:0) [cytosol]

7. 2-Acyl-sn-glycero-3-phosphoethanolamine (n-C14:0) transporter via facilitated diffusion (periplasm)
   2-Acyl-sn-glycero-3-phosphoethanolamine (n-C14:0) [periplasm] -> 2-Acyl-sn-glycero-3-phosphoethanolamine (n-C14:0) [cytosol]

8. 2-Acyl-sn-glycero-3-phosphoethanolamine (n-C14:1) transporter via facilitated diffusion (periplasm)
   2-Acyl-sn-glycero-3-phosphoethanolamine (n-C14:1) [periplasm] -> 2-Acyl-sn-glycero-3-phosphoethanolamine (n-C14:1) [cytosol]

9. 2-Acyl-sn-glycero-3-phosphoethanolamine (n-C16:0) transporter via facilitated diffusion (periplasm)
   2-Acyl-sn-glycero-3-phosphoethanolamine (n-C16:0) [periplasm] -> 2-Acyl-sn-glycero-3-phosphoethanolamine (n-C16:0) [cytosol]

10. 2-Acyl-sn-glycero-3-phosphoethanolamine (n-C18:0) transporter via facilitated diffusion (periplasm)
   2-Acyl-sn-glycero-3-phosphoethanolamine (n-C18:0) [periplasm] -> 2-Acyl-sn-glycero-3-phosphoethanolamine (n-C18:0) [cytosol]

11. 2-Acyl-sn-glycero-3-phosphoethanolamine (n-C18:1) transporter via facilitated diffusion (periplasm)
   2-Acyl-sn-glycero-3-phosphoethanolamine (n-C18:1) [periplasm] -> 2-Acyl-sn-glycero-3-phosphoethanolamine (n-C18:1) [cytosol]

12. 2-Acyl-sn-glycero-3-phosphoglycerol (n-C12:0) transporter via facilitated diffusion (periplasm)
   2-Acyl-sn-glycero-3-phosphoglycerol (n-C12:0) [periplasm] -> 2-Acyl-sn-glycero-3-phosphoglycerol (n-C12:0) [cytosol]

13. 2-Acyl-sn-glycero-3-phosphoglycerol (n-C14:0) transporter via facilitated diffusion (periplasm)
   2-Acyl-sn-glycero-3-phosphoglycerol (n-C14:0) [periplasm] -> 2-Acyl-sn-glycero-3-phosphoglycerol (n-C14:0) [cytosol]

14. 2-Acyl-sn-glycero-3-phosphoglycerol (n-C16:0) transporter via facilitated diffusion (periplasm)
   2-Acyl-sn-glycero-3-phosphoglycerol (n-C16:0) [periplasm] -> 2-Acyl-sn-glycero-3-phosphoglycerol (n-C16:0) [cytosol]

15. 2-Acyl-sn-glycero-3-phosphoglycerol (n-C18:1) transporter via facilitated diffusion (periplasm)
   2-Acyl-sn-glycero-3-phosphoglycerol (n-C18:1) [periplasm] -> 2-Acyl-sn-glycero-3-phosphoglycerol (n-C18:1) [cytosol]

16. 3OXOADPt LPAREN pp RPAREN
   H+ [periplasm] + 3-Oxoadipate [periplasm] <-> H+ [cytosol] + 3-Oxoadipate [cytosol]

17. D-alanyl-D-alanine (DalaDala) transport via ABC system (periplasm)
   ATP [cytosol] + H2O [cytosol] + D-Alanyl-D-alanine [periplasm] -> ADP [cytosol] + D-Alanyl-D-alanine [cytosol] + H+ [cytosol] + Phosphate [cytosol]

18. Arsenite efflux via ATP hydrolysis (periplasm), EC 3.6.3.16
   Arsenite [cytosol] + ATP [cytosol] + H2O [cytosol] -> ADP [cytosol] + H+ [cytosol] + Phosphate [cytosol] + Arsenite [periplasm]
   Genes: DET_RS04740

19. Arsenate reversible transport via symport (periplasm)
   H+ [periplasm] + Arsenate [periplasm] <-> Arsenate [cytosol] + H+ [cytosol]
   Genes: DET_RS00155

20. CO2 transporter via diffusion (periplasm)
   CO2 [periplasm] <-> CO2 [cytosol]
   Genes: none (spontaneous)

21. L-carnitine transport via ABC system (periplasm)
   ATP [cytosol] + H2O [cytosol] + L-Carnitine [periplasm] -> ADP [cytosol] + L-Carnitine [cytosol] + H+ [cytosol] + Phosphate [cytosol]

22. L-carnitine outward transport (H+ antiport)
   L-Carnitine [periplasm] + H+ [periplasm] <-> L-Carnitine [cytosol] + H+ [cytosol]
   Genes: DET_RS06670

23. D-carnitine transport via ABC system (periplasm)
   ATP [cytosol] + H2O [cytosol] + D-Carnitine [periplasm] -> ADP [cytosol] + D-Carnitine [cytosol] + H+ [cytosol] + Phosphate [cytosol]

24. D-carnitine outward transport (H+ antiport)
   D-Carnitine [periplasm] + H+ [periplasm] <-> D-Carnitine [cytosol] + H+ [cytosol]
   Genes: DET_RS06670

25. Crotonobetaine transport via ABC system (periplasm)
   ATP [cytosol] + H2O [cytosol] + Crotonobetaine [periplasm] -> ADP [cytosol] + Crotonobetaine [cytosol] + H+ [cytosol] + Phosphate [cytosol]

26. Cronobetaine outward transport (H+ antiport)
   Crotonobetaine [periplasm] + H+ [periplasm] <-> Crotonobetaine [cytosol] + H+ [cytosol]
   Genes: DET_RS06670

27. L-cysteine export via facilitated transport
   L-Cysteine [cytosol] -> L-Cysteine [periplasm]
   Genes: DET_RS05445

28. Iron (II) transport via ABC system (GTP) (periplasm)
   GTP [cytosol] + H2O [cytosol] + Fe2+ [periplasm] -> Fe2+ [cytosol] + GDP [cytosol] + H+ [cytosol] + Phosphate [cytosol]
   Genes: DET_RS07710

29. Iron (III) transport via ABC system (GTP) (periplasm)
   GTP [cytosol] + H2O [cytosol] + Fe3+ [periplasm] -> Fe3+ [cytosol] + GDP [cytosol] + H+ [cytosol] + Phosphate [cytosol]
   Genes: DET_RS07710

30. H2O transport via diffusion (periplasm)
   H2O [periplasm] <-> H2O [cytosol]
   Genes: none (spontaneous)

31. Manganese (Mn+2) transport in via proton symport (periplasm)
   H+ [periplasm] + Mn2+ [periplasm] -> H+ [cytosol] + Mn2+ [cytosol]

32. Ammonium transport out via K+ antiport (periplasm)
   Potassium [cytosol] + Ammonium [periplasm] -> Ammonium [cytosol] + Potassium [periplasm]
   Genes: DET_RS05820

33. Phosphatidate transport via ABC system (n-C12:0, periplasm)
   ATP [cytosol] + H2O [cytosol] + 1,2-didodecanoyl-sn-glycerol 3-phosphate [cytosol] -> ADP [cytosol] + H+ [cytosol] + Phosphate [cytosol] + 1,2-didodecanoyl-sn-glycerol 3-phosphate [periplasm]
   Genes: DET_RS06095

34. Phosphatidate transport via ABC system (n-C14:0, periplasm)
   ATP [cytosol] + H2O [cytosol] + 1,2-ditetradecanoyl-sn-glycerol 3-phosphate [cytosol] -> ADP [cytosol] + H+ [cytosol] + Phosphate [cytosol] + 1,2-ditetradecanoyl-sn-glycerol 3-phosphate [periplasm]
   Genes: DET_RS06095

35. Phosphatidate transport via ABC system (n-C14:1, periplasm)
   ATP [cytosol] + H2O [cytosol] + 1,2-ditetradec-7-enoyl-sn-glycerol 3-phosphate [cytosol] -> ADP [cytosol] + H+ [cytosol] + Phosphate [cytosol] + 1,2-ditetradec-7-enoyl-sn-glycerol 3-phosphate [periplasm]
   Genes: DET_RS06095

36. Phosphatidate transport via ABC system (n-C16:0, periplasm)
   ATP [cytosol] + H2O [cytosol] + 1,2-dihexadecanoyl-sn-glycerol 3-phosphate [cytosol] -> ADP [cytosol] + H+ [cytosol] + Phosphate [cytosol] + 1,2-dihexadecanoyl-sn-glycerol 3-phosphate [periplasm]
   Genes: DET_RS06095

37. Phosphatidate transport via ABC system (n-C18:1, periplasm)
   ATP [cytosol] + H2O [cytosol] + 1,2-dioctadec-11-enoyl-sn-glycerol 3-phosphate [cytosol] -> ADP [cytosol] + H+ [cytosol] + Phosphate [cytosol] + 1,2-dioctadec-11-enoyl-sn-glycerol 3-phosphate [periplasm]
   Genes: DET_RS06095

38. Phosphatidylethanolamine transport via ABC system (n-C12:0, periplasm)
   ATP [cytosol] + H2O [cytosol] + Phosphatidylethanolamine (didodecanoyl, n-C12:0) [cytosol] -> ADP [cytosol] + H+ [cytosol] + Phosphate [cytosol] + Phosphatidylethanolamine (didodecanoyl, n-C12:0) [periplasm]
   Genes: DET_RS06095

39. Phosphatidylethanolamine transport via ABC system (n-C14:0, periplasm)
   ATP [cytosol] + H2O [cytosol] + Phosphatidylethanolamine (ditetradecanoyl, n-C14:0) [cytosol] -> ADP [cytosol] + H+ [cytosol] + Phosphate [cytosol] + Phosphatidylethanolamine (ditetradecanoyl, n-C14:0) [periplasm]
   Genes: DET_RS06095

40. Phosphatidylethanolamine transport via ABC system (n-C14:1, periplasm)
   ATP [cytosol] + H2O [cytosol] + Phosphatidylethanolamine (ditetradec-7-enoyl, n-C14:1) [cytosol] -> ADP [cytosol] + H+ [cytosol] + Phosphate [cytosol] + Phosphatidylethanolamine (ditetradec-7-enoyl, n-C14:1) [periplasm]
   Genes: DET_RS06095

41. Phosphatidylethanolamine transport via ABC system (n-C16:0, periplasm)
   ATP [cytosol] + H2O [cytosol] + Phosphatidylethanolamine (dihexadecanoyl, n-C16:0) [cytosol] -> ADP [cytosol] + H+ [cytosol] + Phosphate [cytosol] + Phosphatidylethanolamine (dihexadecanoyl, n-C16:0) [periplasm]
   Genes: DET_RS06095

42. Phosphatidylethanolamine transport via ABC system (n-C18:0, periplasm)
   ATP [cytosol] + H2O [cytosol] + Phosphatidylethanolamine (dioctadecanoyl, n-C18:0) [cytosol] -> ADP [cytosol] + H+ [cytosol] + Phosphate [cytosol] + Phosphatidylethanolamine (dioctadecanoyl, n-C18:0) [periplasm]
   Genes: DET_RS06095

43. Phosphatidylethanolamine transport via ABC system (n-C18:1, periplasm)
   ATP [cytosol] + H2O [cytosol] + Phosphatidylethanolamine (dioctadec-11-enoyl, n-C18:1) [cytosol] -> ADP [cytosol] + H+ [cytosol] + Phosphate [cytosol] + Phosphatidylethanolamine (dioctadec-11-enoyl, n-C18:1) [periplasm]
   Genes: DET_RS06095

44. Phosphatidylglycerol transport via ABC system (n-C12:0, periplasm)
   ATP [cytosol] + H2O [cytosol] + Phosphatidylglycerol (didodecanoyl, n-C12:0) [cytosol] -> ADP [cytosol] + H+ [cytosol] + Phosphate [cytosol] + Phosphatidylglycerol (didodecanoyl, n-C12:0) [periplasm]
   Genes: DET_RS06095

45. Phosphatidylglycerol transport via ABC system (n-C14:0, periplasm)
   ATP [cytosol] + H2O [cytosol] + Phosphatidylglycerol (ditetradecanoyl, n-C14:0) [cytosol] -> ADP [cytosol] + H+ [cytosol] + Phosphate [cytosol] + Phosphatidylglycerol (ditetradecanoyl, n-C14:0) [periplasm]
   Genes: DET_RS06095

46. Phosphatidylglycerol transport via ABC system (n-C16:0, periplasm)
   ATP [cytosol] + H2O [cytosol] + Phosphatidylglycerol (dihexadecanoyl, n-C16:0) [cytosol] -> ADP [cytosol] + H+ [cytosol] + Phosphate [cytosol] + Phosphatidylglycerol (dihexadecanoyl, n-C16:0) [periplasm]
   Genes: DET_RS06095

47. Phosphatidylglycerol transport via ABC system (n-C18:1, periplasm)
   ATP [cytosol] + H2O [cytosol] + Phosphatidylglycerol (dioctadec-11-enoyl, n-C18:1) [cytosol] -> ADP [cytosol] + H+ [cytosol] + Phosphate [cytosol] + Phosphatidylglycerol (dioctadec-11-enoyl, n-C18:1) [periplasm]
   Genes: DET_RS06095

48. Phosphate transport in via three Na+ symporter (periplasm)
   3 Sodium [periplasm] + Phosphate [periplasm] -> 3 Sodium [cytosol] + Phosphate [cytosol]

49. Inorganic diphosphatase (one proton translocation) (periplasm), EC 3.6.1.1
   H2O [cytosol] + Diphosphate [cytosol] -> 2 Phosphate [cytosol] + H+ [periplasm]
   Genes: DET_RS04080

50. L-proline reversible transport via proton symport (periplasm)
   H+ [periplasm] + L-Proline [periplasm] <-> H+ [cytosol] + L-Proline [cytosol]
   Genes: DET_RS06670

51. Shikimate transport in via proton symport (periplasm)
   H+ [periplasm] + Shikimate [periplasm] -> H+ [cytosol] + Shikimate [cytosol]
   Genes: DET_RS06670

52. Glutathione export via ABC system (cytoplasm to periplasm)
   ATP [cytosol] + Reduced glutathione [cytosol] + H2O [cytosol] -> ADP [cytosol] + H+ [cytosol] + Phosphate [cytosol] + Reduced glutathione [periplasm]
   Genes: DET_RS06095

53. Reduced glutathione via ABC system (periplasm)
   ATP [cytosol] + H2O [cytosol] + Reduced glutathione [periplasm] -> ADP [cytosol] + Reduced glutathione [cytosol] + H+ [cytosol] + Phosphate [cytosol]

Subsystem: Transport, Inner Membrane